RNA processing > pre-mRNA splicing > spliceosome-associated non-snRNP factor activities > splicing factor (RSZ21/22)
Oropetium thomaeum, MapMan bin assignment (PLAZA 5.0)

Identifier: 16.2.6.4
Parent bin: RNA processing > pre-mRNA splicing > spliceosome-associated non-snRNP factor activities

Genes assigned to this bin (3):
- Ot_Chr2_g17278
- Ot_Chr1_gn31623
- Ot_Chr1_gn30824
